EMBL GEMs Shewanella oneidensis MR 1: Threonine and Lysine Metabolism
Organism: Shewanella oneidensis MR 1
13 reactions and 16 genes.
The model file names no subsystems; reactions are grouped by the subsystem or pathway that their identifiers have in BiGG, VMH, KEGG or MetaCyc, so a group may be only a fragment of its pathway.

1. Aspartate kinase (ASPK), EC 2.7.2.4
   L-Aspartate + ATP <=> 4-Phospho-L-aspartate + ADP  (cytosol)
   Genes: NP_718968.1 or NP_718980.1 or NP_719516.1 or NP_719585.1

2. Aspartate-semialdehyde dehydrogenase (ASAD), EC 1.2.1.11
   L-Aspartate 4-semialdehyde + Nicotinamide adenine dinucleotide phosphate + Phosphate <=> 4-Phospho-L-aspartate + H+ + Nicotinamide adenine dinucleotide phosphate - reduced  (cytosol)
   Genes: NP_718634.1

3. L-allo-threonine dehydrogenase (ATHRDHr), EC 1.1.1.381
   L-Allo-threonine + Nicotinamide adenine dinucleotide phosphate <=> L-2-Amino-3-oxobutanoate + H+ + Nicotinamide adenine dinucleotide phosphate - reduced  (cytosol)
   Genes: NP_718936.1 or NP_719670.1

4. Homoserine dehydrogenase (NADPH) (HSDy), EC 1.1.1.3
   L-Homoserine + Nicotinamide adenine dinucleotide phosphate <=> L-Aspartate 4-semialdehyde + H+ + Nicotinamide adenine dinucleotide phosphate - reduced  (cytosol)
   Genes: NP_718968.1 or NP_719585.1

5. Dihydrodipicolinate synthase (DHDPS)
   L-Aspartate 4-semialdehyde + Pyruvate => 2,3-Dihydrodipicolinate + H+ + 2 H2O  (cytosol)
   Genes: NP_717487.1

6. Dihydrodipicolinate reductase (NADPH) (DHDPRy), EC 1.3.1.26
   2,3-Dihydrodipicolinate + H+ + Nicotinamide adenine dinucleotide phosphate - reduced => Nicotinamide adenine dinucleotide phosphate + 2,3,4,5-Tetrahydrodipicolinate  (cytosol)
   Genes: NP_716765.2

7. Tetrahydrodipicolinate succinylase (THDPS), EC 2.3.1.117
   H2O + Succinyl-CoA + 2,3,4,5-Tetrahydrodipicolinate => Coenzyme A + N-Succinyl-2-L-amino-6-oxoheptanedioate  (cytosol)
   Genes: NP_717236.1

8. Succinyldiaminopimelate transaminase (SDPTA), EC 2.6.1.17
   2-Oxoglutarate + N-Succinyl-LL-2,6-diaminoheptanedioate <=> L-Glutamate + N-Succinyl-2-L-amino-6-oxoheptanedioate  (cytosol)
   Genes: NP_716250.1

9. Homoserine kinase (HSK), EC 2.7.1.39
   ATP + L-Homoserine => ADP + H+ + O-Phospho-L-homoserine  (cytosol)
   Genes: NP_718967.1

10. Threonine synthase (THRS), EC 4.2.3.1
   H2O + O-Phospho-L-homoserine => Phosphate + L-Threonine  (cytosol)
   Genes: NP_718966.1

11. Succinyl-diaminopimelate desuccinylase (SDPDS), EC 3.5.1.18
   H2O + N-Succinyl-LL-2,6-diaminoheptanedioate => LL-2,6-Diaminoheptanedioate + Succinate  (cytosol)
   Genes: NP_718058.1

12. Diaminopimelate epimerase (DAPE), EC 5.1.1.7
   LL-2,6-Diaminoheptanedioate <=> Meso-2,6-Diaminoheptanedioate  (cytosol)
   Genes: NP_719833.1

13. Diaminopimelate decarboxylase (DAPDC), EC 4.1.1.20
   Meso-2,6-Diaminoheptanedioate + H+ => CO2 + L-Lysine  (cytosol)
   Genes: NP_719834.1